# Polyamine metabolism > putrescine biosynthesis > plastidial/nuclear pathway > arginine decarboxylase

Organism: Lotus japonicus
Source: MapMan bin assignment (PLAZA 5.0)

Genes assigned to this bin (2):
- Lj3g0025349
- Lj1g0012396

Identifier: 8.1.1.1
Parent bin: Polyamine metabolism > putrescine biosynthesis > plastidial/nuclear pathway
